# Arginine and proline metabolism - Levilactobacillus zymae
KEGG pathway lzy00330
Organism: Levilactobacillus zymae (Prokaryotes > Bacteria > Bacilli > Levilactobacillus)
Projected from a reference pathway through KEGG orthologs, so not all of it need apply to this organism.
Class: Metabolism > Amino acid metabolism

Reactions:
* (S)-1-Pyrroline-5-carboxylate <=> L-Proline. L-Proline + NADP+ <=> (S)-1-Pyrroline-5-carboxylate + NADPH + H+ (R01251, EC 1.5.1.2). Catalysed by pyrroline-5-carboxylate reductase: LZ3411_0570.
* (S)-1-Pyrroline-5-carboxylate <=> L-Proline. L-Proline + NAD+ <=> (S)-1-Pyrroline-5-carboxylate + NADH + H+ (R01248, EC 1.5.1.2). Catalysed by pyrroline-5-carboxylate reductase: LZ3411_0570.
* L-Arginine => L-Ornithine. L-Arginine + H2O <=> L-Ornithine + Urea (R00551, EC 3.5.3.1). Catalysed by arginase: LZ3411_0055.
* 4-Guanidinobutanamide => 4-Guanidinobutanoate. 4-Guanidinobutanamide + H2O <=> 4-Guanidinobutanoate + Ammonia (R03180, EC 3.5.1.4). Catalysed by amidase: LZ3411_2107.
* Creatinine => N-Methylhydantoin. Creatinine + H2O <=> N-Methylhydantoin + Ammonia (R02922, EC 3.5.4.21). Catalysed by cytosine/creatinine deaminase: LZ3411_1945.
* L-1-Pyrroline-3-hydroxy-5-carboxylate => Hydroxyproline. Hydroxyproline + NAD+ <=> L-1-Pyrroline-3-hydroxy-5-carboxylate + NADH + H+ (R03291, EC 1.5.1.2). Catalysed by pyrroline-5-carboxylate reductase: LZ3411_0570.
* L-1-Pyrroline-3-hydroxy-5-carboxylate => Hydroxyproline. Hydroxyproline + NADP+ <=> L-1-Pyrroline-3-hydroxy-5-carboxylate + NADPH + H+ (R03293, EC 1.5.1.2). Catalysed by pyrroline-5-carboxylate reductase: LZ3411_0570.
* Peptide => L-Proline. Peptide + H2O <=> L-Proline + Peptide (R00135, EC 3.4.11.5). Catalysed by proline iminopeptidase: LZ3411_0424, LZ3411_1144, LZ3411_1796.
